Phenylalanine metabolism - Diaphorobacter sp. HDW4A
KEGG pathway dih00360
Organism: Diaphorobacter sp. HDW4A (Prokaryotes > Bacteria > Betaproteobacteria > Diaphorobacter)
Genes are placed on KEGG's reference pathway by orthology. The organism may not use every step.
Class: Metabolism > Amino acid metabolism

## Trans-cinnamate degradation, trans-cinnamate => acetyl-CoA (module M00545, complete in this genome)
1. trans-Cinnamate => cis-3-(3-Carboxyethenyl)-3,5-cyclohexadiene-1,2-diol. trans-Cinnamate + Oxygen + NADH + H+ <=> cis-3-(3-Carboxyethenyl)-3,5-cyclohexadiene-1,2-diol + NAD+ (R06783, EC 1.14.12.19). Catalysed by 3-phenylpropionate/trans-cinnamate dioxygenase ferredoxin reductase component: G7047_02080; 3-phenylpropionate/trans-cinnamate dioxygenase subunit alpha: G7047_02060; 3-phenylpropionate/trans-cinnamate dioxygenase subunit beta: G7047_02065; 3-phenylpropionate/trans-cinnamate dioxygenase ferredoxin component: G7047_02070, G7047_07045.
2. cis-3-(3-Carboxyethenyl)-3,5-cyclohexadiene-1,2-diol => trans-2,3-Dihydroxycinnamate. cis-3-(3-Carboxyethenyl)-3,5-cyclohexadiene-1,2-diol + NAD+ <=> trans-2,3-Dihydroxycinnamate + NADH + H+ (R06785, EC 1.3.1.87). Catalysed by 2,3-dihydroxy-2,3-dihydrophenylpropionate dehydrogenase: hcaB (G7047_02075).
3. From the substrate of step 1: trans-Cinnamate => trans-3-Hydroxycinnamate. Reaction R06781. No gene is listed for this step.
4. trans-3-Hydroxycinnamate => trans-2,3-Dihydroxycinnamate. trans-3-Hydroxycinnamate + Oxygen + NADH + H+ <=> trans-2,3-Dihydroxycinnamate + H2O + NAD+ (R06787, EC 1.14.13.127). Catalysed by 3-(3-hydroxy-phenyl)propionate hydroxylase: G7047_03390, G7047_05500, G7047_05520, G7047_05535, G7047_06070, G7047_10645.
5. trans-2,3-Dihydroxycinnamate => 2-Hydroxy-6-ketononatrienedioate. trans-2,3-Dihydroxycinnamate + Oxygen <=> 2-Hydroxy-6-ketononatrienedioate (R06788, EC 1.13.11.16). Catalysed by 2,3-dihydroxyphenylpropionate 1,2-dioxygenase: G7047_03385.
6. 2-Hydroxy-6-ketononatrienedioate => 2-Hydroxy-2,4-pentadienoate. 2-Hydroxy-6-ketononatrienedioate + H2O <=> 2-Hydroxy-2,4-pentadienoate + Fumarate (R06789, EC 3.7.1.14). Catalysed by 2-hydroxy-6-oxonona-2,4-dienedioate hydrolase: G7047_03370, G7047_06675.
7. 2-Hydroxy-2,4-pentadienoate => 4-Hydroxy-2-oxopentanoate. 2-Hydroxy-2,4-pentadienoate + H2O <=> 4-Hydroxy-2-oxopentanoate (R02601, EC 4.2.1.80). Catalysed by 2-keto-4-pentenoate hydratase: G7047_24325, mhpD (G7047_03380), mhpD (G7047_06710), G7047_06950, G7047_12130.
8. 4-Hydroxy-2-oxopentanoate => Acetaldehyde. Acetaldehyde + Pyruvate <=> 4-Hydroxy-2-oxopentanoate (R00750, EC 4.1.3.39). Catalysed by 4-hydroxy 2-oxovalerate aldolase: dmpG (G7047_22420).
9. Acetaldehyde <=> Acetyl-CoA. Acetaldehyde + CoA + NAD+ <=> Acetyl-CoA + NADH + H+ (R00228, EC 1.2.1.10). Catalysed by acetaldehyde dehydrogenase: G7047_22425.

## Further reactions
- 2-(1,2-Epoxy-1,2-dihydrophenyl)acetyl-CoA <=> 2-Oxepin-2(3H)-ylideneacetyl-CoA (R09837, EC 5.3.3.18). Catalysed by 2-(1,2-epoxy-1,2-dihydrophenyl)acetyl-CoA isomerase: G7047_06185, G7047_10405.
- 3-Oxo-5,6-dehydrosuberyl-CoA => 5-Carboxy-2-pentenoyl-CoA. 3-Oxo-5,6-dehydrosuberyl-CoA + CoA <=> 5-Carboxy-2-pentenoyl-CoA + Acetyl-CoA (R09839, EC 2.3.1.223). Catalysed by 2-(1,2-epoxy-1,2-dihydrophenyl)acetyl-CoA isomerase: G7047_06185, G7047_10405.
- 5-Carboxy-2-pentenoyl-CoA => (3S)-3-Hydroxyadipyl-CoA. 5-Carboxy-2-pentenoyl-CoA + H2O <=> (3S)-3-Hydroxyadipyl-CoA (R06942, EC 4.2.1.17). Catalysed by enoyl-CoA hydratase: G7047_28230, G7047_08445.
- (3S)-3-Hydroxyadipyl-CoA => 3-Oxoadipyl-CoA. (3S)-3-Hydroxyadipyl-CoA + NAD+ <=> 3-Oxoadipyl-CoA + NADH + H+ (R06941, EC 1.1.1.157). Catalysed by 3-hydroxybutyryl-CoA dehydrogenase: G7047_20025, G7047_11600.
- 3-(2,3-Dihydroxyphenyl)propanoate => 2-Hydroxy-6-oxonona-2,4-diene-1,9-dioate. 3-(2,3-Dihydroxyphenyl)propanoate + Oxygen <=> 2-Hydroxy-6-oxonona-2,4-diene-1,9-dioate (R04376, EC 1.13.11.16). Catalysed by 2,3-dihydroxyphenylpropionate 1,2-dioxygenase: G7047_03385.
- 2-Hydroxy-6-oxonona-2,4-diene-1,9-dioate => Succinate + 2-Hydroxy-2,4-pentadienoate. 2-Hydroxy-2,4-pentadienoate + Succinate <=> 2-Hydroxy-6-oxonona-2,4-diene-1,9-dioate + H2O (R02603, EC 3.7.1.14). Catalysed by 2-hydroxy-6-oxonona-2,4-dienedioate hydrolase: G7047_03370, G7047_06675.
- 3-(3-Hydroxyphenyl)propanoic acid => 3-(2,3-Dihydroxyphenyl)propanoate. 3-(3-Hydroxyphenyl)propanoic acid + Oxygen + NADH + H+ <=> 3-(2,3-Dihydroxyphenyl)propanoate + H2O + NAD+ (R06786, EC 1.14.13.127). Catalysed by 3-(3-hydroxy-phenyl)propionate hydroxylase: G7047_03390, G7047_05500, G7047_05520, G7047_05535, G7047_06070, G7047_10645.
- Phenylpropanoate => cis-3-(Carboxy-ethyl)-3,5-cyclo-hexadiene-1,2-diol. Phenylpropanoate + Oxygen + NADH + H+ <=> cis-3-(Carboxy-ethyl)-3,5-cyclo-hexadiene-1,2-diol + NAD+ (R06782, EC 1.14.12.19). Catalysed by 3-phenylpropionate/trans-cinnamate dioxygenase ferredoxin reductase component: G7047_02080; 3-phenylpropionate/trans-cinnamate dioxygenase subunit alpha: G7047_02060; 3-phenylpropionate/trans-cinnamate dioxygenase subunit beta: G7047_02065; 3-phenylpropionate/trans-cinnamate dioxygenase ferredoxin component: G7047_02070, G7047_07045.
- cis-3-(Carboxy-ethyl)-3,5-cyclo-hexadiene-1,2-diol => 3-(2,3-Dihydroxyphenyl)propanoate. cis-3-(Carboxy-ethyl)-3,5-cyclo-hexadiene-1,2-diol + NAD+ <=> 3-(2,3-Dihydroxyphenyl)propanoate + NADH + H+ (R06784, EC 1.3.1.87). Catalysed by 2,3-dihydroxy-2,3-dihydrophenylpropionate dehydrogenase: hcaB.
- Phenylpyruvate <=> L-Phenylalanine. L-Phenylalanine + 2-Oxoglutarate <=> Phenylpyruvate + L-Glutamate (R00694, EC 2.6.1.57, 2.6.1.9). Catalysed by histidinol-phosphate aminotransferase: G7047_17390, G7047_03555; aromatic-amino-acid transaminase: G7047_12070.
- D-Phenylalanine => Phenylpyruvate. D-Phenylalanine + H2O + Quinone <=> Phenylpyruvate + Ammonia + Hydroquinone (R01374, EC 1.4.5.1). Catalysed by D-amino-acid dehydrogenase: G7047_23325, G7047_23935, G7047_11240, G7047_12750.
- Phenylpyruvate => 2-Hydroxyphenylacetate. Phenylpyruvate + Oxygen <=> 2-Hydroxyphenylacetate + CO2 (R01372, EC 1.13.11.27). Catalysed by 4-hydroxyphenylpyruvate dioxygenase: hppD (G7047_19655).
- 2-Phenylacetamide => Phenylacetic acid. 2-Phenylacetamide + H2O <=> Phenylacetic acid + Ammonia (R02540, EC 3.5.1.4). Catalysed by amidase: G7047_03285, G7047_03620, G7047_10870.
- L-Phenylalanine => 2-Phenylacetamide. L-Phenylalanine + Oxygen <=> 2-Phenylacetamide + CO2 (R00698, EC 1.11.1.21). Catalysed by catalase-peroxidase: katG (G7047_22725), katG (G7047_06330).
- L-Phenylalanine => L-Tyrosine. Tetrahydrobiopterin + L-Phenylalanine + Oxygen <=> Dihydrobiopterin + L-Tyrosine + H2O (R01795, EC 1.14.16.1). Catalysed by phenylalanine-4-hydroxylase: G7047_19665.

## Modules complete in this genome
- Trans-cinnamate degradation, trans-cinnamate => acetyl-CoA (M00545)
